Upstream protein: Runx3
Organism: Rattus norvegicus (translated from human by orthology)
Modification: phosphorylation
Evidence: text mining, prediction, high-throughput screens or automatic expansion of pathway diagrams; not curated as such by hand; the effect may be indirect

Proteins and sites reported downstream:
Tp53: Ser15 [REACH, Sparser; PMID 20353948, 24709709, 28628382]